Clusters of the STRING functional association network
Organism: Alcaligenes faecalis
Each line gives the genes, then the name.

ALO37137.1, ALO37160.1, ALO37499.1, ALO37504.1, ALO37915.1, ALO38297.1, ALO38504.1, ALO38646.1, ALO38666.1, ALO38802.1, ALO38811.1, ALO38910.1, ALO39499.1 -> GntR, C-terminal
ALO37137.1, ALO37504.1, ALO37915.1, ALO38297.1, ALO38504.1, ALO38666.1, ALO38802.1 -> GntR, C-terminal
ALO40218.1, ALO40224.1, ALO40225.1, ALO37087.1, ALO37088.1, ALO38676.1, ALO40376.1, ALO39673.1 -> Cupin 2, conserved barrel, and Acetyltransferase (GNAT) domain
ALO40217.1, ALO37067.1, ALO37072.1, ALO37073.1, ALO37074.1, ALO37507.1, ALO37803.1, ALO38208.1, ALO38209.1, ALO38210.1, ALO38226.1, ALO38227.1, ALO38361.1, ALO38391.1, ALO38393.1, ALO40335.1, ALO38401.1, ALO38512.1, ALO38578.1, ALO38608.1, ALO38744.1, ALO38786.1, ALO39108.1, ALO39451.1, ALO39661.1, ALO39729.1, ALO39852.1, ALO39853.1, ALO39858.1, ALO39859.1, ALO39973.1, ALO40041.1 -> Mixed, incl. Transcription regulator HTH, AraC- type, ligand binding domain-like, and AraC-type transcription regulator, ligand-binding domain
ALO37067.1, ALO37072.1, ALO37073.1, ALO37074.1, ALO37507.1, ALO37803.1, ALO38208.1, ALO38209.1, ALO38210.1, ALO38361.1, ALO38391.1, ALO38393.1, ALO38512.1, ALO38578.1, ALO38608.1, ALO38744.1, ALO38786.1, ALO39108.1, ALO39661.1, ALO39729.1, ALO39973.1, ALO40041.1 -> Mixed, incl. Transcription regulator HTH, AraC- type, ligand binding domain-like, and LacI-type HTH domain
ALO37067.1, ALO37072.1, ALO37073.1, ALO37074.1, ALO37507.1, ALO37803.1, ALO38361.1, ALO38512.1, ALO38578.1, ALO38608.1, ALO38744.1, ALO38786.1, ALO39108.1, ALO39661.1, ALO39729.1, ALO39973.1, ALO40041.1 -> Mixed, incl. Transcription regulator HTH, AraC- type, ligand binding domain-like, and LacI-type HTH domain
ALO38361.1, ALO38744.1, ALO38786.1, ALO39108.1, ALO39661.1, ALO40041.1 -> AraC-binding-like domain, and AraC-type transcription regulator, ligand-binding domain
ALO37067.1, ALO37072.1, ALO37073.1, ALO37074.1, ALO39729.1, ALO39973.1 -> Mixed, incl. LacI-type HTH domain, and Periplasmic binding protein-like domain
dnaG, ALO37691.1, priA, dnaA, ALO38800.1 -> Primosome, and Single-stranded DNA-binding protein
ALO40335.1, ALO38401.1, ALO39852.1, ALO39853.1, ALO39858.1, ALO39859.1 -> Mixed, incl. Cupin, and Bacterial-type flagellum-dependent swarming motility
ALO36873.1, ALO36969.1, ALO36970.1, ALO37063.1, ALO37238.1, ALO37239.1, ALO37245.1, ALO37465.1, ALO37553.1, ALO37554.1, ALO37555.1, ALO37573.1, ALO37592.1, ALO38257.1, ALO38332.1, ALO38333.1, ALO38334.1, ALO38531.1, prfC, ALO38533.1, ALO38850.1, ALO38851.1, ALO40398.1, ALO38976.1, ALO38977.1, ALO39283.1, ALO39284.1, ALO39457.1, ALO39458.1, ALO39463.1, ALO39928.1, ALO40496.1, ALO40188.1, ALO40189.1 -> Mixed, incl. Aminotransferase, class I/classII, and LysE type translocator
ALO36873.1, ALO36969.1, ALO36970.1, ALO37063.1, ALO37238.1, ALO37239.1, ALO37465.1, ALO37553.1, ALO37554.1, ALO37555.1, ALO37573.1, ALO37592.1, ALO38257.1, ALO38850.1, ALO38851.1, ALO40398.1, ALO38976.1, ALO38977.1, ALO39457.1, ALO39458.1, ALO39928.1 -> Aminotransferase, class I/classII, and EamA domain
ALO36969.1, ALO36970.1, ALO37063.1, ALO37238.1, ALO37239.1, ALO37553.1, ALO37554.1, ALO37555.1, ALO37573.1, ALO37592.1, ALO38850.1, ALO38851.1, ALO39928.1 -> Aminotransferase, class I/classII, and MFS/sugar transport protein
ALO36969.1, ALO36970.1, ALO37063.1, ALO37573.1, ALO37592.1, ALO39928.1 -> Aminotransferase class I and II
ALO40398.1, ALO38976.1, ALO38977.1, ALO39457.1, ALO39458.1 -> EamA domain, and Aminotransferase, class I/classII
ALO37245.1, ALO38334.1, ALO38531.1, prfC, ALO38533.1, ALO39283.1, ALO39284.1, ALO39463.1, ALO40496.1, ALO40188.1, ALO40189.1 -> LysE type translocator, and Transcription regulator HTH-like
ALO37245.1, ALO38334.1, ALO39463.1, ALO40496.1, ALO40188.1, ALO40189.1 -> LysE type translocator
recA, polA, mutS, mutL, recQ, ALO38562.1, dinB, ALO38825.1, ALO39060.1, lexA, ALO40091.1, ALO40092.1 -> Mixed, incl. DNA damage sensor activity, and DNA/RNA polymerase superfamily
ALO36921.1, ALO37920.1, ALO37921.1, ALO38235.1, ALO38236.1, ALO40324.1, ALO38253.1, ALO38254.1, ALO38255.1, ALO38487.1, ALO38505.1, ALO38634.1, ALO38635.1, ALO38639.1, ALO38672.1, ALO38803.1, ALO38804.1, ALO40400.1, ALO39011.1, ALO39012.1, ALO39032.1, ALO39033.1, ALO39034.1, ALO39035.1, ALO39100.1, ALO39176.1, gltS, ALO39179.1, ALO39202.1, ALO39334.1, ALO39335.1, ALO39336.1, ALO39339.1, ALO39369.1, ALO39370.1, ALO39371.1, rnz, ALO39398.1, ALO39399.1, ALO39401.1, ALO39402.1, ALO39437.1, ALO39438.1, ALO39489.1, ALO39490.1, ALO39521.1, ALO40448.1, ALO40454.1, ALO39659.1, ALO39660.1, ALO39812.1, ALO39854.1, ALO39855.1, ALO40049.1 -> Mixed, incl. Tripartite tricarboxylate transporter family receptor, and Protein of unknown function DUF1468
ALO37920.1, ALO37921.1, ALO38253.1, ALO38254.1, ALO38255.1, ALO38487.1, ALO38505.1, ALO38639.1, ALO38672.1, ALO38803.1, ALO38804.1, ALO40400.1, ALO39011.1, ALO39012.1, ALO39032.1, ALO39033.1, ALO39034.1, ALO39035.1, ALO39100.1, ALO39202.1, ALO39334.1, ALO39335.1, ALO39336.1, ALO39339.1, ALO39369.1, ALO39370.1, ALO39371.1, rnz, ALO39398.1, ALO39399.1, ALO39437.1, ALO39438.1, ALO39489.1, ALO39490.1, ALO40454.1, ALO39659.1, ALO39660.1, ALO39812.1, ALO39854.1, ALO39855.1 -> Mixed, incl. Tripartite tricarboxylate transporter family receptor, and Protein of unknown function DUF1468
ALO37920.1, ALO37921.1, ALO38253.1, ALO38254.1, ALO38255.1, ALO38487.1, ALO38505.1, ALO38639.1, ALO38672.1, ALO38803.1, ALO38804.1, ALO39032.1, ALO39033.1, ALO39034.1, ALO39035.1, ALO39100.1, ALO39202.1, ALO39369.1, ALO39370.1, ALO39371.1, rnz, ALO39398.1, ALO39399.1, ALO39437.1, ALO39438.1, ALO39489.1, ALO39490.1, ALO40454.1, ALO39659.1, ALO39660.1, ALO39812.1, ALO39854.1, ALO39855.1 -> Mixed, incl. Tripartite tricarboxylate transporter family receptor, and Protein of unknown function DUF1468
ALO37920.1, ALO37921.1, ALO38253.1, ALO38254.1, ALO38255.1, ALO38487.1, ALO38505.1, ALO38639.1, ALO38672.1, ALO38803.1, ALO38804.1, ALO39032.1, ALO39033.1, ALO39034.1, ALO39035.1, ALO39100.1, ALO39202.1, ALO39437.1, ALO39438.1, ALO39489.1, ALO39490.1, ALO40454.1, ALO39659.1, ALO39660.1, ALO39812.1, ALO39854.1, ALO39855.1 -> Tripartite tricarboxylate transporter family receptor, and Protein of unknown function DUF1468
ALO38253.1, ALO38254.1, ALO38255.1, ALO38487.1, ALO38505.1, ALO38639.1, ALO38672.1, ALO39032.1, ALO39033.1, ALO39034.1, ALO39035.1, ALO39100.1, ALO39202.1, ALO39489.1, ALO39490.1, ALO40454.1, ALO39812.1, ALO39854.1, ALO39855.1 -> Tripartite tricarboxylate transporter family receptor, and Protein of unknown function DUF1468
ALO38253.1, ALO38254.1, ALO38255.1, ALO38505.1, ALO38639.1, ALO39100.1, ALO39202.1, ALO39489.1, ALO39490.1, ALO40454.1, ALO39812.1, ALO39854.1, ALO39855.1 -> Mixed, incl. Protein of unknown function DUF1468, and Tripartite tricarboxylate transporter TctA family
ALO38505.1, ALO38639.1, ALO39100.1, ALO39202.1, ALO39489.1, ALO39490.1, ALO39854.1, ALO39855.1 -> Mixed, incl. Protein of unknown function DUF1468, and Tripartite tricarboxylate transporter TctA family
recA, polA, recQ, ALO38562.1, ALO40091.1, ALO40092.1 -> Mixed, incl. AAA domain, and PIN-like domain superfamily
ALO38487.1, ALO39032.1, ALO39033.1, ALO39034.1, ALO39035.1 -> Mixed, incl. Protein of unknown function DUF1468, and Tripartite tricarboxylate transporter TctA family
ALO36921.1, ALO38235.1, ALO38236.1, ALO40324.1, ALO38634.1, ALO38635.1, ALO39401.1, ALO39402.1, ALO39521.1, ALO40448.1, ALO40049.1 -> Mixed, incl. Sulfatase, N-terminal, and C-type lectin fold
ALO39401.1, ALO39402.1, ALO39521.1, ALO40448.1, ALO40049.1 -> C-type lectin fold, and Sulfatase, N-terminal
ALO36901.1, ALO37013.1, ALO37082.1, ALO37103.1, ALO37130.1, ALO37220.1, ALO37229.1, ALO37230.1, ALO37260.1, azoR, ALO37364.1, ALO37366.1, ALO37531.1, ALO37594.1, ALO40267.1, ALO37824.1, ALO37856.1, ALO37862.1, ALO37863.1, ALO37918.1, ALO38009.1, ALO38030.1, ALO38038.1, ALO38114.1, ALO38197.1, ALO38206.1, ALO38207.1, ALO38228.1, ALO38331.1, ALO38376.1, ALO38465.1, ALO38503.1, ALO38523.1, ALO38536.1, ALO38576.1, ALO40359.1, ALO38644.1, ALO38660.1, ALO38828.1, ALO38831.1, ALO38893.1, ALO38905.1, ALO40409.1, ALO39187.1, ALO39245.1, ALO39282.1, ALO39286.1, ALO39291.1, ALO39294.1, ALO39403.1, ALO39450.1, ALO39461.1, ALO39512.1, ALO39600.1, ALO39966.1, ALO40065.1, ALO40098.1, ALO40134.1, ALO40140.1 -> LysR substrate binding domain
ALO36901.1, ALO37013.1, ALO37082.1, ALO37130.1, ALO37220.1, ALO37229.1, ALO37230.1, ALO37364.1, ALO37366.1, ALO37531.1, ALO37594.1, ALO37824.1, ALO37856.1, ALO37862.1, ALO37863.1, ALO37918.1, ALO38009.1, ALO38030.1, ALO38038.1, ALO38114.1, ALO38197.1, ALO38206.1, ALO38207.1, ALO38228.1, ALO38331.1, ALO38376.1, ALO38465.1, ALO38503.1, ALO38523.1, ALO38536.1, ALO38644.1, ALO38660.1, ALO38828.1, ALO38831.1, ALO38893.1, ALO38905.1, ALO40409.1, ALO39187.1, ALO39245.1, ALO39282.1, ALO39286.1, ALO39291.1, ALO39294.1, ALO39403.1, ALO39450.1, ALO39461.1, ALO39512.1, ALO39600.1, ALO39966.1, ALO40065.1, ALO40098.1, ALO40134.1, ALO40140.1 -> LysR substrate binding domain
ALO36901.1, ALO37013.1, ALO37082.1, ALO37130.1, ALO37220.1, ALO37364.1, ALO37366.1, ALO37531.1, ALO37594.1, ALO37824.1, ALO37856.1, ALO37862.1, ALO37863.1, ALO37918.1, ALO38009.1, ALO38030.1, ALO38038.1, ALO38114.1, ALO38197.1, ALO38228.1, ALO38331.1, ALO38376.1, ALO38465.1, ALO38503.1, ALO38523.1, ALO38536.1, ALO38644.1, ALO38660.1, ALO38831.1, ALO38893.1, ALO38905.1, ALO40409.1, ALO39187.1, ALO39245.1, ALO39282.1, ALO39286.1, ALO39291.1, ALO39294.1, ALO39403.1, ALO39450.1, ALO39461.1, ALO39512.1, ALO39600.1, ALO39966.1, ALO40065.1, ALO40098.1, ALO40134.1, ALO40140.1 -> LysR substrate binding domain
ALO36901.1, ALO37082.1, ALO37130.1, ALO37220.1, ALO37364.1, ALO37366.1, ALO37531.1, ALO37594.1, ALO37824.1, ALO37856.1, ALO37918.1, ALO38009.1, ALO38030.1, ALO38038.1, ALO38114.1, ALO38197.1, ALO38228.1, ALO38331.1, ALO38376.1, ALO38465.1, ALO38503.1, ALO38523.1, ALO38536.1, ALO38644.1, ALO38660.1, ALO38831.1, ALO38893.1, ALO38905.1, ALO40409.1, ALO39187.1, ALO39282.1, ALO39291.1, ALO39294.1, ALO39403.1, ALO39450.1, ALO39461.1, ALO39512.1, ALO39600.1, ALO39966.1, ALO40065.1, ALO40098.1, ALO40134.1, ALO40140.1 -> LysR substrate binding domain
ALO36901.1, ALO37082.1, ALO37130.1, ALO37220.1, ALO37366.1, ALO37531.1, ALO37918.1, ALO38030.1, ALO38038.1, ALO38197.1, ALO38228.1, ALO38376.1, ALO38503.1, ALO38523.1, ALO38536.1, ALO38644.1, ALO38660.1, ALO38831.1, ALO38893.1, ALO38905.1, ALO39187.1, ALO39282.1, ALO39291.1, ALO39294.1, ALO39403.1, ALO39450.1, ALO39461.1, ALO39512.1, ALO39600.1, ALO40065.1, ALO40098.1, ALO40134.1, ALO40140.1 -> LysR substrate binding domain
ALO37130.1, ALO37918.1, ALO38030.1, ALO38228.1, ALO38503.1, ALO38536.1, ALO38660.1, ALO38831.1, ALO38905.1, ALO39187.1, ALO39291.1, ALO39403.1, ALO39450.1, ALO39461.1, ALO39600.1, ALO40065.1, ALO40098.1, ALO40140.1 -> LysR substrate binding domain
ALO37130.1, ALO38030.1, ALO38503.1, ALO38536.1, ALO38660.1, ALO38831.1, ALO39187.1, ALO39291.1, ALO39403.1, ALO40065.1, ALO40098.1 -> LysR substrate binding domain
ALO37130.1, ALO38503.1, ALO38660.1, ALO39187.1, ALO39403.1, ALO40098.1 -> LysR, substrate-binding
ALO38030.1, ALO38536.1, ALO38831.1, ALO39291.1, ALO40065.1 -> LysR substrate binding domain
ALO37918.1, ALO38228.1, ALO38905.1, ALO39450.1, ALO39461.1, ALO39600.1, ALO40140.1 -> LysR, substrate-binding
ALO36901.1, ALO37220.1, ALO38038.1, ALO38197.1, ALO38376.1, ALO38523.1, ALO38644.1, ALO38893.1, ALO39282.1, ALO39294.1, ALO39512.1, ALO40134.1 -> LysR, substrate-binding
